L-proline biosynthesis in Mesitornis unicolor

Class: Amino-acid biosynthesis. Proteins placed by automatic annotation (unreviewed entries).

Sub-pathway: L-glutamate 5-semialdehyde from L-glutamate
Step 2 of 2: glutamate-5-semialdehyde dehydrogenase (EC 1.2.1.41); glutamate 5-kinase (EC 2.7.2.11). Genes: N332_13762 (A0A091REA3)
  L-glutamate 5-semialdehyde + phosphate + NADP(+) = L-glutamyl 5-phosphate + NADPH + H(+) [RHEA:19541]
  L-glutamate + ATP = L-glutamyl 5-phosphate + ADP [RHEA:14877]

Sub-pathway: L-glutamate 5-semialdehyde from L-ornithine
Step 1 of 1: ornithine aminotransferase (EC 2.6.1.13). Genes: N332_13549 (A0A091RGR5)
  a 2-oxocarboxylate + L-ornithine = L-glutamate 5-semialdehyde + an L-alpha-amino acid [RHEA:13877]
  L-ornithine + 2-oxoglutarate = L-glutamate 5-semialdehyde + L-glutamate [RHEA:25160]

Sub-pathway: L-proline from L-glutamate 5-semialdehyde
Step 1 of 1: pyrroline-5-carboxylate reductase (EC 1.5.1.2). Genes: N332_04535 (A0A091RD59)
  L-proline + NADP(+) = (S)-1-pyrroline-5-carboxylate + NADPH + 2 H(+) [RHEA:14109]
  L-proline + NAD(+) = (S)-1-pyrroline-5-carboxylate + NADH + 2 H(+) [RHEA:14105]
